Protein modification > glycosylation > N-linked glycosylation > dolichol-phosphate-linked oligosaccharide precursor assembly > beta-1,4-mannosyl-transferase (ALG1)
Triticum dicoccoides, MapMan bin assignment (PLAZA 5.0)

Identifier: 18.1.1.4.3
Parent bin: Protein modification > glycosylation > N-linked glycosylation > dolichol-phosphate-linked oligosaccharide precursor assembly

Genes assigned to this bin (3):
- TRIDC4BG050750
- TRIDC5BG052770
- TRIDC5AG048860
